MET activates RAS signaling

Organism: Danio rerio
Source: Reactome R-DRE-8851805

Inferred computationally, by protein orthology, from the curated human pathway; names of forms and residue numbers follow that pathway's proteins.

Parent pathway: Signaling by MET

PMID: 8703035, 11420688, 10871282, 12147692, 18779368, 14684163, 11894096, 9070211, 7513258, 24951116, 9038378, 15314156, 8906793, 11741535

Steps, following the curated links (steps without a link are placed after those that make their inputs):

Reaction 1: MET binds RANBP10
Equation: HGF:p-Y1234,Y1235,Y1349,Y1356-MET dimer [plasma membrane] + ranbp10 [cytosol] → HGF:p-4Y-MET dimer:RANBP10 [plasma membrane]
Where:
  HGF:p-Y1234,Y1235,Y1349,Y1356-MET dimer = complex of 2 HGF dimer:p-Y1234,Y1235,Y1349,Y1356-MET
  HGF dimer:p-Y1234,Y1235,Y1349,Y1356-MET = complex of p-Y1234,Y1235,Y1349,Y1356-MET (met), HGF dimer
  p-Y1234,Y1235,Y1349,Y1356-MET (met): with O4'-phospho-L-tyrosine at 1234, O4'-phospho-L-tyrosine at 1235, O4'-phospho-L-tyrosine at 1349, O4'-phospho-L-tyrosine at 1356
  HGF dimer = complex of hgfa(495-728), hgfa(32-494)
  HGF:p-4Y-MET dimer:RANBP10 = complex of HGF:p-Y1234,Y1235,Y1349,Y1356-MET dimer, ranbp10
PMID: 14684163
Follows, from another pathway: MET dimers autophosphorylate (in MET Receptor Activation)

Reaction 2: Activated MET binds RANBP9 and SOS1
Equation: HGF:p-Y1234,Y1235,Y1349,Y1356-MET dimer [plasma membrane] + SOS1 [cytosol] + RANBP9 [cytosol] → HGF:p-4Y-MET dimer:RANBP9:SOS1 [plasma membrane]
Inhibitors (-): HGF:p-4Y-MET dimer:RANBP10 [plasma membrane]
Where:
  HGF:p-4Y-MET dimer:RANBP9:SOS1 = complex of HGF:p-Y1234,Y1235,Y1349,Y1356-MET dimer, SOS1, RANBP9
PMID: 12147692, 14684163
Follows, from another pathway: MET dimers autophosphorylate (in MET Receptor Activation)
Leads to: step 3

Reaction 3: RAS guanyl nucleotide exchange by SOS1 associated with RANBP9 and MET
Equation: p21 RAS:GDP [plasma membrane] + GTP [cytosol] → GDP [cytosol] + p21 RAS:GTP [plasma membrane]
Catalyst: HGF:p-4Y-MET dimer:RANBP9:SOS1 [plasma membrane], guanyl-nucleotide exchange factor activity
Where:
  p21 RAS:GDP = complex of mature p21 RAS, GDP
  mature p21 RAS = any of S-Farn-Me-PalmS KRAS4A, S-Farn-Me PalmS NRAS (nras), S-Farn-Me-2xPalmS HRAS (hrasb)
  S-Farn-Me-PalmS KRAS4A: with S-farnesyl-L-cysteine methyl ester at 186, S-palmitoyl-L-cysteine at 180
  S-Farn-Me PalmS NRAS (nras): with S-farnesyl-L-cysteine methyl ester at 186, S-palmitoyl-L-cysteine at 181
  S-Farn-Me-2xPalmS HRAS (hrasb): with S-farnesyl-L-cysteine methyl ester at 186, S-palmitoyl-L-cysteine at 181, S-palmitoyl-L-cysteine at 184
  p21 RAS:GTP = complex of mature p21 RAS, GTP
PMID: 12147692
Leads on, in another pathway, to: RAS GEFs promote RAS nucleotide exchange (in RAF/MAP kinase cascade)

Reaction 4: Activated MET recruits GRB2-1:SOS1
Equation: HGF:p-Y1234,Y1235,Y1349,Y1356-MET dimer [plasma membrane] + GRB2-1:SOS1 [cytosol] → HGF:p-4Y-MET dimer:GRB2-1:SOS1 [plasma membrane]
Where:
  GRB2-1:SOS1 = complex of Homologues of GRB2-1, SOS1
  Homologues of GRB2-1 = any of grb2a, grb2b
  HGF:p-4Y-MET dimer:GRB2-1:SOS1 = complex of HGF:p-Y1234,Y1235,Y1349,Y1356-MET dimer, GRB2-1:SOS1
PMID: 9070211, 7513258, 8703035, 9038378, 7708691
Follows, from another pathway: MET dimers autophosphorylate (in MET Receptor Activation)
Leads to: step 5

Reaction 5: RAS guanyl nucleotide exchange by MET-bound GRB2:SOS1
Equation: p21 RAS:GDP [plasma membrane] + GTP [cytosol] → GDP [cytosol] + p21 RAS:GTP [plasma membrane]
Catalyst: HGF:p-4Y-MET dimer:GRB2-1:SOS1 [plasma membrane], guanyl-nucleotide exchange factor activity (active unit: GRB2-1:SOS1)
PMID: 9070211, 9038378
Leads on, in another pathway, to: RAS GEFs promote RAS nucleotide exchange (in RAF/MAP kinase cascade)

Reaction 6: RAS guanyl nucleotide exchange by SOS1 bound to GRB2, SCH1-2 and MET
Equation: p21 RAS:GDP [plasma membrane] + GTP [cytosol] → GDP [cytosol] + p21 RAS:GTP [plasma membrane]
Catalyst: HGF:p-4Y-MET dimer:p-Y317-SHC1-2:GRB2:SOS1 [plasma membrane], guanyl-nucleotide exchange factor activity (active unit: SOS1)
Where:
  HGF:p-4Y-MET dimer:p-Y317-SHC1-2:GRB2:SOS1 = complex of HGF:p-4Y-MET dimer:p-Y317-SHC1-2, GRB2-1:SOS1
  HGF:p-4Y-MET dimer:p-Y317-SHC1-2 = complex of HGF:p-Y1234,Y1235,Y1349,Y1356-MET dimer, Ghost homologue of p-Y317-SHC1-2
PMID: 7731718
Leads on, in another pathway, to: RAS GEFs promote RAS nucleotide exchange (in RAF/MAP kinase cascade)

Genes (10): grb2a, grb2b, hgfa, hrasb, kras, met, nras, ranbp10, ranbp9, sos1